Coenzyme metabolism > chlorophyll metabolism > chlorophyll catabolism > chlorophyllase (CLH)
Solanum lycopersicum, MapMan bin assignment (MapMan store resource 539)

Identifier: 7.13.2.1
Parent bin: Coenzyme metabolism > chlorophyll metabolism > chlorophyll catabolism

Genes assigned to this bin (4):
LOC101258376, LOC101265579, Solyc09g082600, Solyc12g005300
